Protein homeostasis > ubiquitin-proteasome system > ubiquitin-fold protein conjugation > ubiquitin conjugation (ubiquitylation) > polyubiquitination > Ubc13-Uev1 conjugating E2 complex > component Ubc13
Amborella trichopoda, MapMan bin assignment (PLAZA 5.0)

Identifier: 19.2.2.1.5.1.1
Parent bin: Protein homeostasis > ubiquitin-proteasome system > ubiquitin-fold protein conjugation > ubiquitin conjugation (ubiquitylation) > polyubiquitination > Ubc13-Uev1 conjugating E2 complex

Genes assigned to this bin (2):
- ATR0559G136
- ATR0693G422
